One subsystem of AGORA2 Campylobacter coli BFR CA 9557, a genome-scale metabolic model of Campylobacter coli BFR CA 9557, version 2.01: 121 reactions and 98 genes.

reaction | equation | compartment | EC | gene rule | PMID
Demand for ATP, Cytosolic | ATP + Water => ADP + proton + hydrogenphosphate | cytosol | - | - | -
DNA replication | => DNA replication | cytosol | - | Campylobacter_coli_BFR_CA_9557__.RAST.CDS.1371 and Campylobacter_coli_BFR_CA_9557__.RAST.CDS.1452 and unknown gene and Campylobacter_coli_BFR_CA_9557__.RAST.CDS.224 and unknown gene and Campylobacter_coli_BFR_CA_9557__.RAST.CDS.1650 and Campylobacter_coli_BFR_CA_9557__.RAST.CDS.390 and Campylobacter_coli_BFR_CA_9557__.RAST.CDS.339 and unknown genes and Campylobacter_coli_BFR_CA_9557__.RAST.CDS.973 and unknown genes and Campylobacter_coli_BFR_CA_9557__.RAST.CDS.1315 and Campylobacter_coli_BFR_CA_9557__.RAST.CDS.1006 and unknown gene and Campylobacter_coli_BFR_CA_9557__.RAST.CDS.340 and unknown gene and Campylobacter_coli_BFR_CA_9557__.RAST.CDS.341 and unknown genes | -
Protein biosynthesis | => Protein biosynthesis | cytosol | - | Campylobacter_coli_BFR_CA_9557__.RAST.CDS.816 and Campylobacter_coli_BFR_CA_9557__.RAST.CDS.1824 and Campylobacter_coli_BFR_CA_9557__.RAST.CDS.1370 and Campylobacter_coli_BFR_CA_9557__.RAST.CDS.1372 and Campylobacter_coli_BFR_CA_9557__.RAST.CDS.375 and Campylobacter_coli_BFR_CA_9557__.RAST.CDS.1083 and Campylobacter_coli_BFR_CA_9557__.RAST.CDS.374 and (Campylobacter_coli_BFR_CA_9557__.RAST.CDS.1852 or Campylobacter_coli_BFR_CA_9557__.RAST.CDS.26) and (Campylobacter_coli_BFR_CA_9557__.RAST.CDS.1055 or Campylobacter_coli_BFR_CA_9557__.RAST.CDS.1054) and Campylobacter_coli_BFR_CA_9557__.RAST.CDS.378 and Campylobacter_coli_BFR_CA_9557__.RAST.CDS.998 and Campylobacter_coli_BFR_CA_9557__.RAST.CDS.387 and Campylobacter_coli_BFR_CA_9557__.RAST.CDS.370 and Campylobacter_coli_BFR_CA_9557__.RAST.CDS.383 and (Campylobacter_coli_BFR_CA_9557__.RAST.CDS.1851 or Campylobacter_coli_BFR_CA_9557__.RAST.CDS.25) and Campylobacter_coli_BFR_CA_9557__.RAST.CDS.718 and Campylobacter_coli_BFR_CA_9557__.RAST.CDS.699 and Campylobacter_coli_BFR_CA_9557__.RAST.CDS.1118 and Campylobacter_coli_BFR_CA_9557__.RAST.CDS.732 and Campylobacter_coli_BFR_CA_9557__.RAST.CDS.992 and Campylobacter_coli_BFR_CA_9557__.RAST.CDS.474 and Campylobacter_coli_BFR_CA_9557__.RAST.CDS.252 and Campylobacter_coli_BFR_CA_9557__.RAST.CDS.381 and Campylobacter_coli_BFR_CA_9557__.RAST.CDS.165 and unknown gene and Campylobacter_coli_BFR_CA_9557__.RAST.CDS.811 and Campylobacter_coli_BFR_CA_9557__.RAST.CDS.962 and Campylobacter_coli_BFR_CA_9557__.RAST.CDS.560 and Campylobacter_coli_BFR_CA_9557__.RAST.CDS.559 and Campylobacter_coli_BFR_CA_9557__.RAST.CDS.373 and Campylobacter_coli_BFR_CA_9557__.RAST.CDS.1671 and Campylobacter_coli_BFR_CA_9557__.RAST.CDS.1355 and Campylobacter_coli_BFR_CA_9557__.RAST.CDS.166 and Campylobacter_coli_BFR_CA_9557__.RAST.CDS.830 and Campylobacter_coli_BFR_CA_9557__.RAST.CDS.1390 and Campylobacter_coli_BFR_CA_9557__.RAST.CDS.377 and Campylobacter_coli_BFR_CA_9557__.RAST.CDS.410 and Campylobacter_coli_BFR_CA_9557__.RAST.CDS.810 and Campylobacter_coli_BFR_CA_9557__.RAST.CDS.719 and Campylobacter_coli_BFR_CA_9557__.RAST.CDS.379 and Campylobacter_coli_BFR_CA_9557__.RAST.CDS.384 and unknown gene and Campylobacter_coli_BFR_CA_9557__.RAST.CDS.891 and Campylobacter_coli_BFR_CA_9557__.RAST.CDS.1192 and Campylobacter_coli_BFR_CA_9557__.RAST.CDS.1606 and Campylobacter_coli_BFR_CA_9557__.RAST.CDS.729 and Campylobacter_coli_BFR_CA_9557__.RAST.CDS.1218 and Campylobacter_coli_BFR_CA_9557__.RAST.CDS.1473 and Campylobacter_coli_BFR_CA_9557__.RAST.CDS.1002 and Campylobacter_coli_BFR_CA_9557__.RAST.CDS.368 and Campylobacter_coli_BFR_CA_9557__.RAST.CDS.380 and Campylobacter_coli_BFR_CA_9557__.RAST.CDS.168 and Campylobacter_coli_BFR_CA_9557__.RAST.CDS.784 and Campylobacter_coli_BFR_CA_9557__.RAST.CDS.806 and Campylobacter_coli_BFR_CA_9557__.RAST.CDS.382 and Campylobacter_coli_BFR_CA_9557__.RAST.CDS.163 and Campylobacter_coli_BFR_CA_9557__.RAST.CDS.538 and Campylobacter_coli_BFR_CA_9557__.RAST.CDS.183 and Campylobacter_coli_BFR_CA_9557__.RAST.CDS.660 and Campylobacter_coli_BFR_CA_9557__.RAST.CDS.372 and Campylobacter_coli_BFR_CA_9557__.RAST.CDS.942 and Campylobacter_coli_BFR_CA_9557__.RAST.CDS.386 and Campylobacter_coli_BFR_CA_9557__.RAST.CDS.164 and Campylobacter_coli_BFR_CA_9557__.RAST.CDS.812 and Campylobacter_coli_BFR_CA_9557__.RAST.CDS.1466 and Campylobacter_coli_BFR_CA_9557__.RAST.CDS.371 and Campylobacter_coli_BFR_CA_9557__.RAST.CDS.1217 and Campylobacter_coli_BFR_CA_9557__.RAST.CDS.376 and Campylobacter_coli_BFR_CA_9557__.RAST.CDS.385 and Campylobacter_coli_BFR_CA_9557__.RAST.CDS.1357 and Campylobacter_coli_BFR_CA_9557__.RAST.CDS.369 and unknown gene and Campylobacter_coli_BFR_CA_9557__.RAST.CDS.815 and Campylobacter_coli_BFR_CA_9557__.RAST.CDS.1489 and Campylobacter_coli_BFR_CA_9557__.RAST.CDS.1044 and Campylobacter_coli_BFR_CA_9557__.RAST.CDS.1158 and Campylobacter_coli_BFR_CA_9557__.RAST.CDS.253 | -
RNA transcription | => RNA transcription | cytosol | - | Campylobacter_coli_BFR_CA_9557__.RAST.CDS.1072 and Campylobacter_coli_BFR_CA_9557__.RAST.CDS.167 and Campylobacter_coli_BFR_CA_9557__.RAST.CDS.1159 and unknown gene and Campylobacter_coli_BFR_CA_9557__.RAST.CDS.813 and Campylobacter_coli_BFR_CA_9557__.RAST.CDS.794 and Campylobacter_coli_BFR_CA_9557__.RAST.CDS.1282 and Campylobacter_coli_BFR_CA_9557__.RAST.CDS.814 and Campylobacter_coli_BFR_CA_9557__.RAST.CDS.894 and Campylobacter_coli_BFR_CA_9557__.RAST.CDS.1001 and unknown genes and Campylobacter_coli_BFR_CA_9557__.RAST.CDS.221 | -
Boundary reactions, cytosol, leaves the system: 4-Hydroxy-benzyl alcohol; 5-deoxyribose; KDO(2)-lipid IV(A) with laurate.
Boundary reactions, cytosol, both ways: 4,5-dihydroxy-2,3-pentanedione; Produced biomass.
Boundary reactions, extracellular space, both ways: (S)-propane-1,2-diol; meso-2,6-Diaminoheptanedioate; 4-Aminobenzoate; Acetate; N-acetyl-D-glucosamine; Adenine; Adenosine; Adenosylcobalamin; 2-Oxoglutarate; L-alanine; L-alanyl-L-aspartate; L-alanyl-L-glutamine; L-alanyl-L-glutamate; L-alanylglycine; L-alanyl-L-histidine; L-alanyl-L-leucine; L-alanyl-L-threonine; L-asparagine; arsenite; arsenate; L-aspartate; Biotin; benzoate; Benzamide; calcium(2+); Cadmium; L-cysteinylglycine; cholesterol; Citrate; Chloride; Carbon dioxide; Co2+; Cu2+; L-cysteine; laurate; Fe2+; Fe3+; Ferrichrome; Folate; Formate; L-fucose; Fumarate; D-glucose; L-glutamine; L-glutamate; Glycyl-L-asparagine; Glycyl-L-aspartate; Glycerol; Gly-Cys; Glycyl-L-glutamine; Glycyl-L-glutamate; Glycylleucine; Glycyl-L-methionine; Glycylphenylalanine; Glycylproline; Glycyl-L-tyrosine; Guanosine; Guanine; proton; Water; Hydrogen sulfide; Hg2+; Hypoxanthine; L-isoleucine; Inosine; potassium; D-lactate; L-lactate; L-leucine; L-malate; Maltose; D-Methionine; L-methionine; L-methionyl-L-alanine; L-methionine-R-sulfoxide; L-Methionine Sulfoxide; magnesium; Mn2+; Menaquinone 7; Menaquinone 8; Sodium; Nicotinamide; Ammonium; Nitrate; O2; Ornithine; Orotate; Lead; Protoheme; hydrogenphosphate; (R)-Pantothenate; Propionate; Diphosphate; L-proline; Putrescine; Pyridoxamine; Pyridoxal; Pyridoxal 5-phosphate; Pyridoxine; Pyruvate; Riboflavin; L-serine; sulfate; Spermidine; Succinate; Thiamin; Thymidine; tetradecanoate (n-C14:0); uracil; L-valine; Xanthine; Zinc.

Subsystem: Exchange/demand reaction